# Lipid metabolism > lipid degradation > phospholipase activities > phospholipase D activities > phospholipase D (PLD-delta)

Organism: Helianthus annuus
Source: MapMan bin assignment (PLAZA 5.0)

Genes assigned to this bin (4):
- HanXRQChr09g0257051
- HanXRQChr07g0192481
- HanXRQChr13g0387511
- HanXRQChr14g0428501

Identifier: 5.7.2.4.3
Parent bin: Lipid metabolism > lipid degradation > phospholipase activities > phospholipase D activities
